# Ascorbate and aldarate metabolism - Actinacidiphila glaucinigra
KEGG pathway agla00053
Organism: Actinacidiphila glaucinigra (Prokaryotes > Bacteria > Actinomycetota > Actinacidiphila)
Derived from the reference map by orthology, which does not show that the pathway is active here.
Class: Metabolism > Carbohydrate metabolism

Reactions:
UDP-glucose => UDP-glucuronate. UDP-glucose + H2O + 2 NAD+ <=> UDP-glucuronate + 2 NADH + 2 H+ (R00286, EC 1.1.1.22). Catalysed by UDPglucose 6-dehydrogenase: OIE69_24295.
L-Galactose => L-Galactono-1,4-lactone. L-Galactose + NAD+ <=> L-Galactono-1,4-lactone + NADH + H+ (R07675, EC 1.1.1.122). Catalysed by D-threo-aldose 1-dehydrogenase: OIE69_01080, OIE69_02065, OIE69_02135, OIE69_04210, OIE69_05335, OIE69_32805.
D-Glucuronolactone <=> D-Glucarate. D-Glucuronolactone + NAD+ + 2 H2O <=> D-Glucarate + NADH + H+ (R02957, EC 1.2.1.3). Catalysed by aldehyde dehydrogenase (NAD+): OIE69_01050, OIE69_01460, OIE69_04765, OIE69_16795, OIE69_27570, OIE69_30810, OIE69_37750, OIE69_38640.
D-Glucarate <=> 5-Dehydro-4-deoxy-D-glucarate. D-Glucarate <=> 5-Dehydro-4-deoxy-D-glucarate + H2O (R02752, EC 4.2.1.40). Catalysed by glucarate dehydratase: OIE69_30925.
5-Dehydro-4-deoxy-D-glucarate <=> 2,5-Dioxopentanoate. 5-Dehydro-4-deoxy-D-glucarate <=> 2,5-Dioxopentanoate + H2O + CO2 (R02279, EC 4.2.1.41). Catalysed by 5-dehydro-4-deoxyglucarate dehydratase: OIE69_29850.
2,5-Dioxopentanoate <=> 2-Oxoglutarate. 2,5-Dioxopentanoate + NADP+ + H2O <=> 2-Oxoglutarate + NADPH + H+ (R00264, EC 1.2.1.26, 1.2.1.3). Catalysed by aldehyde dehydrogenase (NAD+): OIE69_01050, OIE69_01460, OIE69_04765, OIE69_16795, OIE69_27570, OIE69_30810, OIE69_37750, OIE69_38640; 2,5-dioxopentanoate dehydrogenase: OIE69_38945.
5-Dehydro-4-deoxy-D-glucarate <=> 2-Hydroxy-3-oxopropanoate + Pyruvate. 5-Dehydro-4-deoxy-D-glucarate <=> Pyruvate + 2-Hydroxy-3-oxopropanoate (R02754, EC 4.1.2.20). Catalysed by 2-dehydro-3-deoxyglucarate aldolase: OIE69_40275.
2-Hydroxy-3-oxopropanoate + Pyruvate <=> 2-Dehydro-3-deoxy-D-glucarate (R03277, EC 4.1.2.20). Catalysed by 2-dehydro-3-deoxyglucarate aldolase: OIE69_40275.
D-Glucarate <=> 2-Dehydro-3-deoxy-D-glucarate. D-Glucarate <=> 2-Dehydro-3-deoxy-D-glucarate + H2O (R08056, EC 4.2.1.40). Catalysed by glucarate dehydratase: OIE69_30925.
D-Galacturonate => D-Galactaro-1,5-lactone. D-Galacturonate + NAD+ <=> D-Galactaro-1,5-lactone + NADH + H+ (R10841, EC 1.1.1.203). Catalysed by uronate dehydrogenase: OIE69_29845.
